Phosphatidylethanolamine biosynthesis in Prosthecochloris vibrioformis

Class: Phospholipid metabolism. Proteins placed by automatic annotation (unreviewed entries).

Sub-pathway: phosphatidylethanolamine from CDP-diacylglycerol
Step 2 of 2: phosphatidylserine decarboxylase (EC 4.1.1.65). Genes: psd (FGF68_03045, A0A5C4S138)
  a 1,2-diacyl-sn-glycero-3-phospho-L-serine + H(+) = a 1,2-diacyl-sn-glycero-3-phosphoethanolamine + CO2 [RHEA:20828]
